Pathogenic Escherichia coli infection - Wigglesworthia glossinidia endosymbiont of Glossina morsitans morsitan
KEGG pathway wgl05130
Organism: Wigglesworthia glossinidia endosymbiont of Glossina morsitans morsitan (Prokaryotes > Bacteria > Enterobacteria > Wigglesworthia)
The steps and any description are KEGG's general ones. This genome's genes are matched to them by orthology.
Class: Human Diseases > Infectious disease: bacterial

[Genes]
- gapA (WIGMOR_0115): glyceraldehyde-3-phosphate dehydrogenase [K00134; EC 1.2.1.12]
